One subsystem of EMBL GEMs Legionella massiliensis LegA, a genome-scale metabolic model of Legionella massiliensis LegA: 6 reactions and 2 genes.
The model file names no subsystems; reactions are grouped by the subsystem or pathway that their identifiers have in BiGG, VMH, KEGG or MetaCyc, so a group may be only a fragment of its pathway.

1. Mevalonate kinase  atp, EC 2.7.1.36
   ATP + R Mevalonate => ADP + H+ + R 5 Phosphomevalonate  (cytosol)
   Genes: WP_043874302.1

2. Phosphomevalonate kinase, EC 2.7.4.2
   ATP + R 5 Phosphomevalonate => ADP + R 5 Diphosphomevalonate  (cytosol)

3. Diphosphomevalonate decarboxylase, EC 4.1.1.33
   ATP + R 5 Diphosphomevalonate => ADP + CO2 + Isopentenyl diphosphate + Phosphate  (cytosol)
   Genes: WP_043874301.1

4. Mevalonate kinase  ctp, EC 2.7.1.36
   CTP + R Mevalonate => CDP + H+ + R 5 Phosphomevalonate  (cytosol)
   Genes: WP_043874302.1

5. Mevalonate kinase  gtp, EC 2.7.1.36
   GTP + R Mevalonate => GDP + H+ + R 5 Phosphomevalonate  (cytosol)
   Genes: WP_043874302.1

6. Mevalonate kinase  utp, EC 2.7.1.36
   UTP + R Mevalonate => H+ + UDP + R 5 Phosphomevalonate  (cytosol)
   Genes: WP_043874302.1

Genes: WP_043874301.1, WP_043874302.1

Subsystem: Sterol Biosynthesis